Glutamine biosynthesis I

Organism: Physcomitrella patens
Source: Plant Reactome R-PPA-1119293; GO: L-glutamine biosynthetic process (GO:1901704)

Inferred computationally, by protein orthology, from the curated rice pathway; names of forms and residue numbers follow that pathway's proteins.

Part of: Amino acid biosynthesis

Steps:

(1) Formation of L-Gln from L-Glu in cytosol
Reaction: NH3 + ATP + L-Glu => ADP + L-Gln + Pi
Location: cytosol
Enzyme or catalyst: Homologues of glutamate-ammonia ligase, glutamine synthetase activity (EC 6.3.1.2)
Where:
  L-Glu = L-glutamate(1-)
  L-Gln = L-glutamine zwitterion
  Homologues of glutamate-ammonia ligase = any of LOC112274118, LOC112295368, LOC112295369, LOC112274268
Leads on, in another pathway, to: L-glutamine+2-oxaloglutarate+ 2 reduced ferredoxins->2 L-glutamate+2 oxidized ferredoxins (in Glutamate biosynthesis V); glutamate synthesis (NADH dependent) plastidic (in Glutamate biosynthesis IV)

Members (4): LOC112274118, LOC112274268, LOC112295368, LOC112295369